293424.7 (emmamglass/bacterialvaginosis_interactions): Pyrimidine metabolism
Organism: uncultured Gardnerella sp.
31 reactions and 29 genes.
The model file names no subsystems; reactions are grouped by the subsystem or pathway that their identifiers have in BiGG, VMH, KEGG or MetaCyc, so a group may be only a fragment of its pathway.
The model names genes by KEGG entries, such as tth:TT_C1859. These are probably homologs, not this organism's own genes.

1. P1,P4-Bis(5'-Uridyl)-Tetraphosphate Uridylohydrolase, EC 3.6.1.17
   UppppU + H2O -> UMP + UTP + H+  (cytosol)
   Genes: tth:TT_C1859 or pas:Pars_2202

2. CTP aminohydrolase, EC 3.5.4.13
   H2O + CTP + H+ <-> NH3 + UTP  (cytosol)
   Genes: gva:HMPREF0424_1348

3. Ump Kinase, EC 2.7.4.14, 2.7.4.22, 2.7.4.4
   ATP + H+ + UMP <-> ADP + UDP  (cytosol)
   Genes: cez:CBP52_04875 or gvg:HMPREF0421_20809

4. Rxnqt-4150, EC 3.1.3.5
   H2O + UMP -> Uridine + Phosphate  (cytosol)
   Genes: bih:BIP78_1623

5. ODCase, EC 4.1.1.23
   Orotidylic acid + H+ -> CO2 + UMP  (cytosol)
   Genes: gva:HMPREF0424_0925

6. CARBPSYN-RXN, EC 6.3.5.5
   H2O + 2 ATP + L-Glutamine + H2CO3 -> Carbamoylphosphate + 2 ADP + Phosphate + L-Glutamate + 2 H+  (cytosol)
   Genes: gvh:HMPREF9231_0806 or gva:HMPREF0424_0918 or haxi:HAALTHF_04080n

7. ASPCARBTRANS-RXN, EC 2.1.3.2
   L-Aspartate + Carbamoylphosphate -> Phosphate + H+ + N-Carbamoyl-L-aspartate  (cytosol)
   Genes: gva:HMPREF0424_0927

8. Dihydroorotase, EC 3.5.2.3
   N-Carbamoyl-L-aspartate + H+ <-> H2O + S-Dihydroorotate  (cytosol)
   Genes: gva:HMPREF0424_0926

9. (S)-dihydroorotate:quinone oxidoreductase, EC 1.3.5.2
   S-Dihydroorotate + Chinone <-> Orotate + Quinol  (cytosol)
   Genes: gva:HMPREF0424_0305

10. (S)-Dihydroorotate:Nad+ Oxidoreductase, EC 1.3.1.14, 1.3.3.2
   NAD + S-Dihydroorotate <-> NADH + H+ + Orotate  (cytosol)
   Genes: mmet:MCMEM_1677 or gvg:HMPREF0421_20752 or gva:HMPREF0424_0923

11. OPRT, EC 2.4.2.10
   PPi + H+ + Orotidylic acid <-> PRPP + Orotate  (cytosol)
   Genes: gvh:HMPREF9231_0811 or bla:BLA_0674

12. UMP diphosphorylase, EC 2.4.2.9
   Uracil + PRPP -> PPi + H+ + UMP  (cytosol)
   Genes: gvg:HMPREF0421_20089

13. ATP:pseudouridine 5'-phosphotransferase, EC 2.7.1.83
   Pseudouridine + ATP <-> Pseudouridine 5'-phosphate + ADP + H+  (cytosol)
   Genes: gva:HMPREF0424_0317

14. Cytidylate Kinase, EC 2.7.4.14, 2.7.4.25
   ATP + CMP + H+ <-> ADP + CDP  (cytosol)
   Genes: cez:CBP52_04875

15. 2'-Deoxycytidine diphosphate:oxidized-thioredoxin 2'-oxidoreductase, EC 1.17.4.1
   CDP + trdrd <-> dCDP + H2O + trdox  (cytosol)
   Genes: naa:Nps_03390

16. Cytidylate Kinase, EC 2.7.4.14, 2.7.4.25
   dCMP + ATP + H+ <-> ADP + dCDP  (cytosol)
   Genes: cez:CBP52_04875

17. Thioredoxin Reductase (Nadph), EC 1.6.4.5, 1.8.1.9
   trdox + NADPH + H+ <-> trdrd + NADP  (cytosol)
   Genes: mcb:Mycch_2458 or tmar:MARIT_0467 or gvg:HMPREF0421_20118

18. 2'-Deoxyuridine 5'-diphosphate:oxidized-thioredoxin, EC 1.17.4.1
   UDP + trdrd <-> dUDP + H2O + trdox  (cytosol)
   Genes: naa:Nps_03390

19. ATP:dUMP phosphotransferase, EC 2.7.4.4, 2.7.4.9
   ATP + H+ + dUMP <-> ADP + dUDP  (cytosol)
   Genes: gva:HMPREF0424_1272

20. Atp:Dudp Phosphotransferase, EC 2.7.4.6
   ATP + dUDP <-> ADP + dUTP  (cytosol)

21. Dutp Pyrophosphatase, EC 3.6.1.19, 3.6.1.23
   dUTP + H2O -> PPi + 2 H+ + dUMP  (cytosol)
   Genes: gva:HMPREF0424_0703

22. 5,10-Methylenetetrahydrofolate:dUMP C-methyltransferase, EC 2.1.1.45
   5-10-Methylenetetrahydrofolate + dUMP -> dTMP + Dihydrofolate  (cytosol)
   Genes: gva:HMPREF0424_0404

23. Thymidylate Kinase, EC 2.7.4.12, 2.7.4.13, 2.7.4.9
   ATP + H+ + dTMP <-> dTDP + ADP  (cytosol)
   Genes: gva:HMPREF0424_1272

24. 5'-nucleotidase (dTMP), EC 3.1.3.35, 3.1.3.5
   H2O + dTMP -> Thymidine + Phosphate  (cytosol)
   Genes: bih:BIP78_1623

25. 5'-Nucleotidase (Dump), EC 3.1.3.5
   H2O + dUMP -> Deoxyuridine + Phosphate  (cytosol)
   Genes: bih:BIP78_1623

26. Dctp Deaminase, EC 3.5.4.13
   dCTP + H2O + H+ <-> NH3 + dUTP  (cytosol)
   Genes: gva:HMPREF0424_1348

27. 5'-Nucleotidase (Dcmp), EC 3.1.3.-, 3.1.3.5
   H2O + dCMP -> Deoxycytidine + Phosphate  (cytosol)
   Genes: bih:BIP78_1623

28. Cytidine-5'-Monophosphate Phosphohydrolase, EC 3.1.3.5, 3.1.3.91
   H2O + CMP -> Cytidine + Phosphate  (cytosol)
   Genes: bih:BIP78_1623

29. 5,6-Dihydrouracil:NAD+ oxidoreductase, EC 1.3.1.1
   Hydrouracil + NAD <-> NADH + H+ + Uracil  (cytosol)
   Genes: xba:C7S18_03365

30. 5,6-Dihydrothymine:NAD+ oxidoreductase, EC 1.3.1.1
   Dihydrothymine + NAD <-> Thymine + NADH + H+  (cytosol)
   Genes: xba:C7S18_03365

31. Cytidine-5'-Monophosphate Phosphoribohydrolase, EC 3.2.2.10
   H2O + CMP <-> Cytosine + alpha-D-Ribose 5-phosphate  (cytosol)
   Genes: salk:FBQ74_13020